# Streptomycin biosynthesis - Archangium gephyra
KEGG pathway age00521
Organism: Archangium gephyra (Prokaryotes > Bacteria > Myxococcota > Archangium)
Derived from the reference map by orthology, which does not show that the pathway is active here.
Class: Metabolism > Biosynthesis of other secondary metabolites

dTDP-L-Rha biosynthesis, Glc-1P => dTDP-L-Rha (module M00793, complete in this genome):
1. D-Glucose 1-phosphate => dTDP-glucose. dTTP + D-Glucose 1-phosphate <=> Diphosphate + dTDP-glucose (R02328, EC 2.7.7.24). Catalysed by glucose-1-phosphate thymidylyltransferase: AA314_04352.
2. dTDP-glucose => dTDP-4-oxo-6-deoxy-D-glucose. dTDP-glucose <=> dTDP-4-oxo-6-deoxy-D-glucose + H2O (R06513, EC 4.2.1.46). Catalysed by dTDP-glucose 4,6-dehydratase: AA314_04350, AA314_05002.
3. dTDP-4-oxo-6-deoxy-D-glucose <=> dTDP-4-dehydro-beta-L-rhamnose (R06514, EC 5.1.3.13). Catalysed by dTDP-4-dehydrorhamnose 3,5-epimerase: AA314_04353.
4. dTDP-4-dehydro-beta-L-rhamnose => dTDP-L-rhamnose. dTDP-L-rhamnose + NADP+ <=> dTDP-4-dehydro-beta-L-rhamnose + NADPH + H+ (R02777, EC 1.1.1.133). Catalysed by dTDP-4-dehydrorhamnose reductase: AA314_04351.

Further reactions:
* D-Glucose 1-phosphate <=> D-Glucose 6-phosphate (R08639, EC 5.4.2.2). Catalysed by phosphoglucomutase: AA314_00268; phosphomannomutase / phosphoglucomutase: AA314_09174.
* 1D-myo-Inositol 3-phosphate => myo-Inositol. 1D-myo-Inositol 3-phosphate + H2O <=> myo-Inositol + Orthophosphate (R01187, EC 3.1.3.25). Catalysed by myo-inositol-1(or 4)-monophosphatase: AA314_03195.
* D-Glucose => D-Glucose 6-phosphate. ATP + D-Glucose <=> ADP + D-Glucose 6-phosphate (R00299, EC 2.7.1.2). Catalysed by glucokinase: AA314_09172.

Modules complete in this genome:
* dTDP-L-Rha biosynthesis, Glc-1P => dTDP-L-Rha (M00793)
